Organism: Carlito syrichta. Proteins placed by automatic annotation (unreviewed entries).

Member: gluconokinase (EC 2.7.1.12). Genes: IDNK (A0A3Q0DHJ2)
  D-gluconate + ATP = 6-phospho-D-gluconate + ADP + H(+) [RHEA:19433]

Pathway: D-gluconate degradation (carbohydrate acid metabolism) in Carlito syrichta.
